LPS lipid A biosynthesis in Allobrachymonas denitrificans DSM 15123

Class: Bacterial outer membrane biogenesis. Proteins placed by automatic annotation (unreviewed entries).

Member: glucosamine-1-phosphate N-acetyltransferase (EC 2.3.1.157); UDP-N-acetylglucosamine diphosphorylase (EC 2.7.7.23). Genes: glmU (SAMN02745977_00605, A0A1H8E8U8)
  alpha-D-glucosamine 1-phosphate + acetyl-CoA = N-acetyl-alpha-D-glucosamine 1-phosphate + CoA + H(+) [RHEA:13725]
  N-acetyl-alpha-D-glucosamine 1-phosphate + UTP + H(+) = UDP-N-acetyl-alpha-D-glucosamine + diphosphate [RHEA:13509]
Member: UDP-3-O-(3-hydroxymyristoyl)glucosamine N-acyltransferase (EC 2.3.1.191). Genes: lpxD (SAMN02745977_01863, A0A1H8IUP2)
  a UDP-3-O-[(3R)-3-hydroxyacyl]-alpha-D-glucosamine + a (3R)-hydroxyacyl-[ACP] = a UDP-2-N,3-O-bis[(3R)-3-hydroxyacyl]-alpha-D-glucosamine + holo-[ACP] + H(+) [RHEA:53836]
Member: lipid-A-disaccharide synthase (EC 2.4.1.182). Genes: lpxB (SAMN02745977_01860, A0A1H8IW63)
  a lipid X + a UDP-2-N,3-O-bis[(3R)-3-hydroxyacyl]-alpha-D-glucosamine = a lipid A disaccharide + UDP + H(+) [RHEA:67828]
